MapMan bin: External stimuli response > pathogen > defense mechanisms > WRKY33-dependent plant immunity
Species: Coffea canephora
Database: MapMan bin assignment (PLAZA 5.0)
Identifier: 26.9.3.3
Parent bin: External stimuli response > pathogen > defense mechanisms
Child terms with annotated genes: External stimuli response > pathogen > defense mechanisms > WRKY33-dependent plant immunity > transcription factor (WRKY33) (2); External stimuli response > pathogen > defense mechanisms > WRKY33-dependent plant immunity > WRKY33-activating protein (SIB) (1)

External stimuli response > pathogen > defense mechanisms > WRKY33-dependent plant immunity > transcription factor (WRKY33) (2):
- Cc00_g13890
- Cc01_g14950

External stimuli response > pathogen > defense mechanisms > WRKY33-dependent plant immunity > WRKY33-activating protein (SIB) (1):
Cc06_g19310
